Pathway: Base excision repair - Pseudolactococcus carnosus
KEGG pathway lcar03410
Organism: Pseudolactococcus carnosus (Prokaryotes > Bacteria > Bacilli > Pseudolactococcus)
Derived from the reference map by orthology, which does not show that the pathway is active here.
Class: Genetic Information Processing > Replication and repair

Base excision repair (BER) is the predominant DNA damage repair pathway for the processing of small base lesions, derived from oxidation and alkylation damages. BER is normally defined as DNA repair initiated by lesion-specific DNA glycosylases and completed by either of the two sub-pathways: short-patch BER where only one nucleotide is replaced and long-patch BER where 2-13 nucleotides are replaced. Each sub-pathway of BER relies on the formation of protein complexes that assemble at the site of the DNA lesion and facilitate repair in a coordinated fashion. This process of complex formation appears to provide an increase in specificity and efficiency to the BER pathway, thereby facilitating the maintenance of genome integrity by preventing the accumulation of highly toxic repair intermediates.

## Genes
BHS00_05810: endonuclease III [K10773; EC 3.2.2.-, 4.2.99.18]
BHS00_07175: A/G-specific adenine glycosylase [K03575; EC 3.2.2.31]
BHS00_00940: DNA-formamidopyrimidine glycosylase [K10563; EC 3.2.2.23, 4.2.99.18]
BHS00_10370: DNA-3-methyladenine glycosylase [K01246; EC 3.2.2.20]
BHS00_03200: exodeoxyribonuclease [K01142; EC 3.1.11.2]
BHS00_08780: DNA polymerase I [K02335; EC 2.7.7.7]
BHS00_02390: single-stranded-DNA-specific exonuclease RecJ [K07462; EC 3.1.-.-]
ligA (BHS00_03015): DNA ligase (NAD(+)) LigA [K01972; EC 6.5.1.2]
